Organism: Miscanthus sinensis
Source: MapMan bin assignment (PLAZA 5.0)

Genes assigned to this bin (2):
- Misin16G042800
- Misin17G034000

MapMan bin: Protein modification > phosphorylation > protein aspartate phosphatase superfamily > phosphatase (EYA)
Identifier: 18.4.26.2
Parent bin: Protein modification > phosphorylation > protein aspartate phosphatase superfamily
